Organism: Eragrostis curvula. Proteins placed by automatic annotation (unreviewed entries).

Member: gluconokinase (EC 2.7.1.12). Genes: EJB05_46746 (A0A5J9TQV3)
  D-gluconate + ATP = 6-phospho-D-gluconate + ADP + H(+) [RHEA:19433]

Pathway: D-gluconate degradation (carbohydrate acid metabolism) in Eragrostis curvula.
